# Amino sugar and nucleotide sugar metabolism - Desulfomicrobium sp. ZS1
KEGG pathway desu00520
Organism: Desulfomicrobium sp. ZS1 (Prokaryotes > Bacteria > Thermodesulfobacteriota > Desulfomicrobium)
Projected from a reference pathway through KEGG orthologs, so not all of it need apply to this organism.
Class: Metabolism > Glycan biosynthesis and metabolism

UDP-MurNAc biosynthesis, Fru-6P => UDP-MurNAc (module M00995, complete in this genome):
1. D-Fructose 6-phosphate => D-Glucosamine 6-phosphate. L-Glutamine + D-Fructose 6-phosphate <=> L-Glutamate + D-Glucosamine 6-phosphate (R00768, EC 2.6.1.16). Catalysed by glutamine---fructose-6-phosphate transaminase (isomerizing): glmS (NLA06_14130).
2. D-Glucosamine 6-phosphate <=> alpha-D-Glucosamine 1-phosphate. alpha-D-Glucosamine 1-phosphate <=> D-Glucosamine 6-phosphate (R02060, EC 5.4.2.10). Catalysed by phosphoglucosamine mutase: glmM (NLA06_11600).
3. alpha-D-Glucosamine 1-phosphate => N-Acetyl-alpha-D-glucosamine 1-phosphate. Acetyl-CoA + alpha-D-Glucosamine 1-phosphate <=> CoA + N-Acetyl-alpha-D-glucosamine 1-phosphate (R05332, EC 2.3.1.157). Catalysed by bifunctional UDP-N-acetylglucosamine pyrophosphorylase / glucosamine-1-phosphate N-acetyltransferase: glmU (NLA06_16730).
4. N-Acetyl-alpha-D-glucosamine 1-phosphate => UDP-N-acetyl-alpha-D-glucosamine. UTP + N-Acetyl-alpha-D-glucosamine 1-phosphate <=> Diphosphate + UDP-N-acetyl-alpha-D-glucosamine (R00416, EC 2.7.7.23). Catalysed by bifunctional UDP-N-acetylglucosamine pyrophosphorylase / glucosamine-1-phosphate N-acetyltransferase: glmU.
5. UDP-N-acetyl-alpha-D-glucosamine => UDP-N-acetyl-3-(1-carboxyvinyl)-D-glucosamine. Phosphoenolpyruvate + UDP-N-acetyl-alpha-D-glucosamine <=> UDP-N-acetyl-3-(1-carboxyvinyl)-D-glucosamine + Orthophosphate (R00660, EC 2.5.1.7). Catalysed by UDP-N-acetylglucosamine 1-carboxyvinyltransferase: murA (NLA06_06310).
6. UDP-N-acetyl-3-(1-carboxyvinyl)-D-glucosamine => UDP-N-acetylmuramate. UDP-N-acetylmuramate + NAD+ <=> UDP-N-acetyl-3-(1-carboxyvinyl)-D-glucosamine + NADH + H+ (R03191, EC 1.3.1.98). Catalysed by UDP-N-acetylmuramate dehydrogenase: murB (NLA06_15920). Alternatively: UDP-N-acetylmuramate + NADP+ <=> UDP-N-acetyl-3-(1-carboxyvinyl)-D-glucosamine + NADPH + H+ (R03192, EC 1.3.1.98). Catalysed by UDP-N-acetylmuramate dehydrogenase: murB.

UDP-Glc biosynthesis, Glc => UDP-Glc (module M00549, complete in this genome):
1. alpha-D-Glucose => alpha-D-Glucose 6-phosphate. ATP + alpha-D-Glucose <=> ADP + alpha-D-Glucose 6-phosphate (R01786, EC 2.7.1.2). Catalysed by glucokinase: NLA06_10165.
2. alpha-D-Glucose 6-phosphate <=> D-Glucose 1-phosphate. D-Glucose 1-phosphate <=> alpha-D-Glucose 6-phosphate (R00959, EC 5.4.2.2). Catalysed by phosphoglucomutase: pgm (NLA06_03920).
3. D-Glucose 1-phosphate <=> UDP-glucose. UTP + D-Glucose 1-phosphate <=> Diphosphate + UDP-glucose (R00289, EC 2.7.7.9). Catalysed by UTP--glucose-1-phosphate uridylyltransferase: NLA06_07340, galU (NLA06_11595).

GDP-Man biosynthesis, Fru-6P => GDP-Man (module M01000, complete in this genome):
1. D-Fructose 6-phosphate <=> D-Mannose 6-phosphate. D-Mannose 6-phosphate <=> D-Fructose 6-phosphate (R00772, EC 5.3.1.8). Catalysed by mannose-1-phosphate guanylyltransferase / mannose-6-phosphate isomerase: NLA06_08920.
2. D-Mannose 6-phosphate <=> D-Mannose 1-phosphate (R01818, EC 5.4.2.8). Catalysed by phosphomannomutase: NLA06_01645.
3. D-Mannose 1-phosphate <=> GDP-mannose. GTP + D-Mannose 1-phosphate <=> Diphosphate + GDP-mannose (R00885, EC 2.7.7.13). Catalysed by mannose-1-phosphate guanylyltransferase / mannose-6-phosphate isomerase: NLA06_08920.

UDP-GlcA/GalA biosynthesis, UDP-Glc => UDP-GlcA => UDP-GalA (module M00999, complete in this genome):
1. UDP-glucose => UDP-glucuronate. UDP-glucose + H2O + 2 NAD+ <=> UDP-glucuronate + 2 NADH + 2 H+ (R00286, EC 1.1.1.22). Catalysed by UDPglucose 6-dehydrogenase: NLA06_09240.
2. UDP-glucuronate <=> UDP-D-galacturonate (R01385, EC 5.1.3.6). Catalysed by UDP-glucuronate 4-epimerase: NLA06_15170.

Further reactions:
* UDP-glucuronate => UDP-D-xylose. UDP-glucuronate <=> UDP-D-xylose + CO2 (R01384, EC 4.1.1.35). Catalysed by UDP-glucuronate decarboxylase: NLA06_12310.
* UDP-glucose <=> UDP-alpha-D-galactose (R00291, EC 5.1.3.2). Catalysed by UDP-glucose 4-epimerase: galE (NLA06_10495).
* UDP-N-acetyl-alpha-D-glucosamine <=> UDP-N-acetyl-D-galactosamine (R00418, EC 5.1.3.7). Catalysed by UDP-N-acetylglucosamine/UDP-N-acetyl-alpha-D-glucosaminouronate 4-epimerase: NLA06_06435.
* UDP-N-acetyl-alpha-D-glucosamine <=> UDP-N-acetyl-D-mannosamine (R00420, EC 5.1.3.14). Catalysed by UDP-N-acetylglucosamine 2-epimerase (non-hydrolysing): wecB (NLA06_02190).
* Chitobiose => N-Acetyl-D-glucosamine. Chitobiose + H2O <=> 2 N-Acetyl-D-glucosamine (R00022, EC 3.2.1.52). Catalysed by beta-N-acetylhexosaminidase: NLA06_14590.
* alpha-D-Glucose 6-phosphate <=> beta-D-Fructose 6-phosphate (R02740, EC 5.3.1.9). Catalysed by glucose-6-phosphate isomerase: pgi (NLA06_14895).
* alpha-D-Glucose 6-phosphate <=> D-Fructose 6-phosphate (R13199, EC 5.3.1.9). Catalysed by glucose-6-phosphate isomerase: pgi.
* D-Glucose 1-phosphate <=> CDP-glucose. CTP + D-Glucose 1-phosphate <=> Diphosphate + CDP-glucose (R00956, EC 2.7.7.33). Catalysed by glucose-1-phosphate cytidylyltransferase: rfbF (NLA06_09395).
* D-Mannose => D-Mannose 6-phosphate. Protein N(pi)-phospho-L-histidine + D-Mannose <=> Protein histidine + D-Mannose 6-phosphate (R02630, EC 2.7.1.191). Catalysed by mannose PTS system EIIA component: NLA06_12215; mannose PTS system EIID component: NLA06_16455.
* GDP-L-fucose <=> GDP-4-dehydro-6-deoxy-D-mannose. GDP-L-fucose + NADP+ <=> GDP-4-dehydro-6-deoxy-D-mannose + NADPH + H+ (R05692, EC 1.1.1.271). Catalysed by GDP-L-fucose synthase: NLA06_12765, NLA06_16260.
* D-Fructose => D-Fructose 6-phosphate. ATP + D-Fructose <=> ADP + D-Fructose 6-phosphate (R00760, EC 2.7.1.4). Catalysed by fructokinase: NLA06_14520.

Other genes on the map:
* NLA06_15010: nucleotide sugar dehydrogenase [K02474; EC 1.1.1.136, 1.1.1.-]
* gmd (NLA06_12770): GDP-mannose 4,6-dehydratase [K01711; EC 4.2.1.47]
* gmd (NLA06_16255): GDP-mannose 4,6-dehydratase [K01711; EC 4.2.1.47]
* rfbG (NLA06_09390): CDP-glucose 4,6-dehydratase [K01709; EC 4.2.1.45]

Modules complete in this genome:
* UDP-Glc biosynthesis, Glc => UDP-Glc (M00549)
* UDP-GlcNAc biosynthesis, prokaryotes, Fru-6P => UDP-GlcNAc (M00909)
* UDP-MurNAc biosynthesis, Fru-6P => UDP-MurNAc (M00995)
* UDP-GlcA/GalA biosynthesis, UDP-Glc => UDP-GlcA => UDP-GalA (M00999)
* GDP-Man biosynthesis, Fru-6P => GDP-Man (M01000)
